Sulfur metabolism in Rhodobacter capsulatus SB 1003
Subsystem of EMBL GEMs Rhodobacter capsulatus SB 1003, a genome-scale metabolic model of Rhodobacter capsulatus SB 1003. It holds 3 reactions and 2 genes.
The model file names no subsystems; reactions are grouped by the subsystem or pathway that their identifiers have in BiGG, VMH, KEGG or MetaCyc, so a group may be only a fragment of its pathway.

1. Adenosine 5'-phosphosulfate reductase; (APSR), EC 1.8.4.10
   Adenosine 5'-phosphosulfate + Reduced thioredoxin => AMP + 2 H+ + Sulfite + Oxidized thioredoxin  (cytosol)
   Genes: RCAP_RS07900 [WP_013067317_1]

2. FMNH2 dependent monooxygenase (FDMOtau)
   Reduced FMN + O2 + Taurine => Aminoacetaldehyde + FMN + H+ + H2O + Sulfite  (cytosol)

3. Aminoacetaldehyde oxidation (ALDD31)
   Aminoacetaldehyde + H2O + Nicotinamide adenine dinucleotide => Glycine + 2 H+ + Nicotinamide adenine dinucleotide - reduced  (cytosol)
   Genes: adh [WP_013067344_1]